Pantoea agglomerans BH6c
========================

Carbohydrate-active enzymes of this genome, by CAZy family (locus or protein name [GenBank protein]).
Taxonomy ID: 549
Lineage: cellular organisms; Bacteria; Pseudomonadati; Pseudomonadota; Gammaproteobacteria; Enterobacterales; Erwiniaceae; Pantoea; group; Pantoea agglomerans
Glycoside Hydrolases (GH) in 52 proteins; GlycosylTransferases (GT) in 59 proteins; Polysaccharide Lyases (PL) in 1 proteins; Carbohydrate Esterases (CE) in 3 proteins; Carbohydrate-Binding Modules (CBM) in 10 proteins

GH1
  RM154_12560 [WNK52208.1]
  RM154_20685 (AscB) [WNK55921.1]
  RM154_03890 [WNK54218.1]
  RM154_22900 [WNK56029.1]
  RM154_20160 [WNK55822.1]
  RM154_03800 [WNK54200.1]
GH1+GT4
  RM154_14790 [WNK52613.1]
GH2
  RM154_15605 [WNK52769.1]
  RM154_22120 [WNK55677.1]
GH3
  RM154_13995 (BglX) [WNK52471.1]
  RM154_12260 (NagZ) [WNK52151.1]
GH8
  RM154_19280 [WNK53434.1]
GH13
  RM154_07780 (AmyA) [WNK54922.1]
  RM154_01770 [WNK53819.1]
  RM154_10670 (TreY) [WNK51873.1]
GH15
  RM154_14035 [WNK52479.1]
  RM154_09855 [WNK51724.1]
GH19
  RM154_12880 [WNK52267.1]
GH20
  RM154_17490 [WNK53118.1]
  RM154_14010 [WNK52474.1]
GH23
  RM154_03570 (MltC) [WNK54157.1]
  RM154_11980 (EmtA) [WNK52103.1]
  RM154_04845 (MltF) [WNK54384.1]
  RM154_16900 (SltY) [WNK53010.1]
GH23+CBM50+CBM50
  RM154_15990 (MltD) [WNK52841.1]
GH24
  RM154_15740 [WNK52794.1]
  RM154_20015 (fragment) [WNK55999.1]
GH28
  RM154_16375 [WNK52911.1]
  RM154_18125 [WNK55452.1]
GH31
  RM154_03370 [WNK54119.1]
GH32
  RM154_23095 [WNK56065.1]
GH33
  RM154_16410 [WNK52917.1]
GH37
  RM154_03475 (TreF) [WNK55319.1]
  RM154_11910 (TreA) [WNK52089.1]
GH42
  RM154_21930 [WNK55644.1]
GH43
  RM154_16475 [WNK52927.1]
GH73
  RM154_11575 (TssI) [WNK52033.1]
  RM154_12390 (FlgJ) [WNK52175.1]
GH77
  RM154_01745 (MalQ) [WNK53814.1]
  RM154_21395 (MalQ) [WNK55547.1]
GH102
  RM154_04015 (MltA) [WNK54238.1]
GH103
  RM154_04295 (MltB) [WNK54293.1]
GH105
  RM154_12290 [WNK52156.1]
GH186
  RM154_06100 [WNK54612.1]
  RM154_12545 [WNK55404.1]
GHnc
  RM154_12315 (YceG) [WNK52160.1]
GT1
  RM154_21560 [WNK55577.1]
GT2
  RM154_00635 [WNK53607.1]
  RM154_06710 [WNK54727.1]
  RM154_06650 [WNK54715.1]
  RM154_12540 (MdoH) [WNK52205.1]
  RM154_07685 [WNK54905.1]
  RM154_19300 (BcsA) [WNK53438.1]
  RM154_06645 [WNK54714.1]
  RM154_00615 [WNK53603.1]
  RM154_12615 [WNK52219.1]
  RM154_22720 (ArnC) [WNK56139.1]
  RM154_19250 (BcsA) [WNK53428.1]
  RM154_13265 [WNK52334.1]
GT4
  RM154_06715 [WNK54728.1]
  RM154_00680 [WNK53615.1]
  RM154_06655 [WNK54716.1]
  RM154_03655 [WNK55320.1]
  RM154_06670 [WNK54719.1]
  RM154_00625 [WNK53605.1]
GT4+GT2
  RM154_12745 [WNK52243.1]
GT5
  RM154_01665 (GlgA) [WNK53799.1]
GT8
  RM154_00640 [WNK53608.1]
  RM154_06940 [WNK54769.1]
GT9
  RM154_12040 [WNK52113.1]
  RM154_12050 [WNK52115.1]
  RM154_00655 (RfaF) [WNK53611.1]
  RM154_00650 (RfaC) [WNK53610.1]
  RM154_19465 [WNK53468.1]
  RM154_00630 (RfaQ) [WNK53606.1]
GT17
  RM154_07725 [WNK54913.1]
GT19
  RM154_16115 (LpxB) [WNK52861.1]
GT20
  RM154_07920 (OtsA) [WNK54948.1]
  RM154_20300 [WNK55848.1]
GT25
  RM154_07810 [WNK54928.1]
GT26
  RM154_19115 (WecG) [WNK53402.1]
GT28
  RM154_16575 (MurG) [WNK52947.1]
GT30
  RM154_00620 (WaaA) [WNK53604.1]
GT35
  RM154_01670 (GlgP) [WNK53800.1]
  RM154_21390 (MalP) [WNK55546.1]
  RM154_01740 (MalP) [WNK53813.1]
GT51
  RM154_17845 (MtgA) [WNK53183.1]
  RM154_01845 (MrcA) [WNK53834.1]
  RM154_04950 (PbpC) [WNK54404.1]
  RM154_16265 (MrcB) [WNK52890.1]
GT56
  RM154_19125 [WNK53404.1]
GT81
  RM154_07565 [WNK54883.1]
GT83
  RM154_22705 (ArnT) [WNK56136.1]
GT84+GH189+GH94
  RM154_03030 [WNK54053.1]
GT101
  RM154_10045 [WNK55374.1]
GT111+GT8
  RM154_06700 [WNK54725.1]
GT119
  RM154_14655 (MrdB) [WNK55423.1]
  RM154_16580 (FtsW) [WNK52948.1]
GT120
  RM154_19120 (WzyE) [WNK53403.1]
GT121
  RM154_03660 [WNK54174.1]
GT122
  RM154_06640 [WNK54713.1]
GTnc
  RM154_09830 [WNK51719.1]
PL4
  RM154_01040 [WNK53680.1]
CE4
  RM154_15945 (PuuE) [WNK52834.1]
CE9
  RM154_14510 (NagA) [WNK52568.1]
CE11
  RM154_16545 (LpxC) [WNK52941.1]
CBM48+GH13
  RM154_10665 (TreZ) [WNK51872.1]
  RM154_10675 (GlgX) [WNK51874.1]
  RM154_01655 (GlgX) [WNK53797.1]
  RM154_01650 (GlgB) [WNK53796.1]
CBM50
  RM154_07505 [WNK54872.1]
  RM154_15405 (LysM) [WNK52731.1]
  RM154_04250 (NlpD) [WNK54284.1]
  RM154_08120 (MepM) [WNK54987.1]
CBM50+CBM50
  RM154_02580 (AmiB) [WNK53970.1]